Organism: Hydrogenobacter thermophilus TK-6. Proteins placed by automatic annotation (unreviewed entries).

Sub-pathway: 2-hydroxy-3-oxobutyl phosphate from D-ribulose 5-phosphate
Step 1 of 1: 3,4-dihydroxy-2-butanone-4-phosphate synthase (EC 4.1.99.12); GTP cyclohydrolase II (EC 3.5.4.25). Genes: ribBA (HTH_1083, D3DI89)
  D-ribulose 5-phosphate = (2S)-2-hydroxy-3-oxobutyl phosphate + formate + H(+) [RHEA:18457]
  GTP + 4 H2O = 2,5-diamino-6-hydroxy-4-(5-phosphoribosylamino)-pyrimidine + formate + 2 phosphate + 3 H(+) [RHEA:23704]

Sub-pathway: 5-amino-6-(D-ribitylamino)uracil from GTP
Step 2 of 4: diaminohydroxyphosphoribosylaminopyrimidine deaminase (EC 3.5.4.26); 5-amino-6-(5-phosphoribosylamino)uracil reductase (EC 1.1.1.193). Genes: ribD1 (HTH_0980, D3DHY6)
  2,5-diamino-6-hydroxy-4-(5-phosphoribosylamino)-pyrimidine + H2O + H(+) = 5-amino-6-(5-phospho-D-ribosylamino)uracil + NH4(+) [RHEA:21868]
  5-amino-6-(5-phospho-D-ribitylamino)uracil + NADP(+) = 5-amino-6-(5-phospho-D-ribosylamino)uracil + NADPH + H(+) [RHEA:17845]

Sub-pathway: riboflavin from 2-hydroxy-3-oxobutyl phosphate and 5-amino-6-(D-ribitylamino)uracil
Step 1 of 2: 6,7-dimethyl-8-ribityllumazine synthase (EC 2.5.1.78). Genes: ribH (HTH_0648, D3DH07)
  (2S)-2-hydroxy-3-oxobutyl phosphate + 5-amino-6-(D-ribitylamino)uracil = 6,7-dimethyl-8-(1-D-ribityl)lumazine + phosphate + 2 H2O + H(+) [RHEA:26152]

Not placed at a step:
Member: 2,5-diamino-6-(ribosylamino)-4(3H)-pyrimidinone 5'-phosphate reductase (EC 1.1.1.302). Genes: ribD2 (HTH_1632, D3DJS8)
  2,5-diamino-6-(1-D-ribitylamino)pyrimidin-4(3H)-one 5'-phosphate + NAD(+) = 2,5-diamino-6-(1-D-ribosylamino)pyrimidin-4(3H)-one 5'-phosphate + NADH + H(+) [RHEA:27274]
  2,5-diamino-6-(1-D-ribitylamino)pyrimidin-4(3H)-one 5'-phosphate + NADP(+) = 2,5-diamino-6-(1-D-ribosylamino)pyrimidin-4(3H)-one 5'-phosphate + NADPH + H(+) [RHEA:27278]

Pathway: riboflavin biosynthesis (cofactor biosynthesis) in Hydrogenobacter thermophilus TK-6.
